A KEGG organism pathway
Organism: Staphylococcus ratti (Prokaryotes > Bacteria > Bacilli > Staphylococcus)
Projected from a reference pathway through KEGG orthologs, so not all of it need apply to this organism.

## Genes
- rpoB (LN051_10250): DNA-directed RNA polymerase subunit beta [K03043; EC 2.7.7.6]
- rpoC (LN051_10245): DNA-directed RNA polymerase subunit beta' [K03046; EC 2.7.7.6]
- LN051_02745: DNA-directed RNA polymerase subunit alpha [K03040; EC 2.7.7.6]
- rpoZ (LN051_07240): DNA-directed RNA polymerase subunit omega [K03060; EC 2.7.7.6]
- rpoE (LN051_03145): DNA-directed RNA polymerase subunit delta [K03048]

Name of this pathway: RNA polymerase - Staphylococcus ratti
KEGG pathway srai03020
Class: Genetic Information Processing > Transcription
